A KEGG organism pathway
Organism: Carex rostrata (bottle sedge) (Eukaryotes > Plants > Monocots > Sedge family)
Genes are placed on KEGG's reference pathway by orthology. The organism may not use every step.
Only part of this genome's gene assignments is listed here.

Reactions:
* 3-Phospho-D-glyceroyl phosphate => D-Glyceraldehyde 3-phosphate. D-Glyceraldehyde 3-phosphate + Orthophosphate + NADP+ <=> 3-Phospho-D-glyceroyl phosphate + NADPH + H+ (R01063, EC 1.2.1.13). Catalysed by glyceraldehyde-3-phosphate dehydrogenase (NADP+) (phosphorylating): 144550981, GAPB (144551438).
* D-Glyceraldehyde 3-phosphate + Glycerone phosphate => D-Fructose 1,6-bisphosphate. D-Fructose 1,6-bisphosphate <=> Glycerone phosphate + D-Glyceraldehyde 3-phosphate (R01068, EC 4.1.2.13). Catalysed by fructose-bisphosphate aldolase, class I: 144575415.
* D-Erythrose 4-phosphate + Glycerone phosphate => Sedoheptulose 1,7-bisphosphate. Sedoheptulose 1,7-bisphosphate <=> Glycerone phosphate + D-Erythrose 4-phosphate (R01829, EC 4.1.2.13). Catalysed by fructose-bisphosphate aldolase, class I: 144575415.
* D-Ribulose 5-phosphate => D-Ribulose 1,5-bisphosphate. ATP + D-Ribulose 5-phosphate <=> ADP + D-Ribulose 1,5-bisphosphate (R01523, EC 2.7.1.19). Catalysed by phosphoribulokinase: PRK (144558580).
* Oxaloacetate <=> L-Aspartate. L-Aspartate + 2-Oxoglutarate <=> Oxaloacetate + L-Glutamate (R00355, EC 2.6.1.1). Catalysed by aspartate aminotransferase, mitochondrial: ASP1 (144571430).

Name of this pathway: Carbon fixation in photosynthetic organisms - Carex rostrata (bottle sedge)
KEGG pathway crot00710
Class: Metabolism > Energy metabolism
